Organism: Streptomyces rubellomurinus. Proteins placed by automatic annotation (unreviewed entries).

Member: 3-hydroxyisobutyrate dehydrogenase (EC 1.1.1.31). Genes: VM95_26835 (A0A0F2TAM0)
  3-hydroxy-2-methylpropanoate + NAD(+) = 2-methyl-3-oxopropanoate + NADH + H(+) [RHEA:17681]
Member: valine dehydrogenase (NAD(+)) (EC 1.4.1.23). Genes: VM95_18465 (A0A0F2TEC7)
  L-valine + NAD(+) + H2O = 3-methyl-2-oxobutanoate + NH4(+) + NADH + H(+) [RHEA:30763]

Pathway: L-valine degradation (amino-acid degradation) in Streptomyces rubellomurinus.
